Chorismate biosynthesis in Arabidopsis lyrata

Organism: Arabidopsis lyrata. PlantSEED functional roles with their genes and reactions; genes were assigned by protein similarity to curated Arabidopsis enzymes.

2-keto-3-deoxy-D-arabino-heptulosonate-7-phosphate synthase II (EC 2.5.1.54)
  genes: 491335, 912490, 472481
  H2O + Phosphoenolpyruvate + D-Erythrose4-phosphate => Phosphate + DAHP
3-dehydroquinate synthase (EC 4.2.3.4)
  genes: 358942
  DAHP => Phosphate + 5-Dehydroquinate
3-dehydroquinate dehydratase I (EC 4.2.1.10)
  genes: 477938
  5-Dehydroquinate <=> H2O + 3-Dehydroshikimate
Shikimate 5-dehydrogenase I alpha (EC 1.1.1.25)
  genes: 477938
  NADP + Shikimate <=> NADPH + H+ + 3-Dehydroshikimate
Shikimate kinase I (EC 2.7.1.71)
  genes: 320039, 490732
  ATP + Shikimate <=> ADP + H+ + 3-phosphoshikimate
5-Enolpyruvylshikimate-3-phosphate synthase (EC 2.5.1.19)
  genes: 474025, 483663
  Phosphoenolpyruvate + 3-phosphoshikimate <=> Phosphate + 5-O--1-Carboxyvinyl-3-phosphoshikimate
Chorismate synthase (EC 4.2.3.5)
  genes: 891719
  5-O--1-Carboxyvinyl-3-phosphoshikimate => Phosphate + Chorismate

Class: Amino acids

MetaCyc pathways covered: chorismate biosynthesis I; chorismate biosynthesis from 3-dehydroquinate